A KEGG organism pathway
Organism: Pseudomonas muyukensis (Prokaryotes > Bacteria > other Gammaproteobacteria > Pseudomonas)
Derived from the reference map by orthology, which does not show that the pathway is active here.

## Genes
  KSS95_12250: arginase family protein [K01476; EC 3.5.3.1]
  KSS95_23130: type III PLP-dependent enzyme [K01581; EC 4.1.1.17]
  petA (KSS95_07615): ubiquinol-cytochrome c reductase iron-sulfur subunit [K00411; EC 7.1.1.8]

This pathway is Efferocytosis - Pseudomonas muyukensis.
KEGG pathway pmuy04148
Class: Cellular Processes > Transport and catabolism
